Organism: Capsicum annuum
Source: MapMan bin assignment (PLAZA 5.0)

Genes assigned to this bin (2):
- CAN.G874.58
- CAN.G874.59

MapMan bin: Protein biosynthesis > organelle machinery > plastidial ribosome > large ribosomal subunit proteome > component psRPL17
Identifier: 17.7.2.1.15
Parent bin: Protein biosynthesis > organelle machinery > plastidial ribosome > large ribosomal subunit proteome
